Organism: Labrys okinawensis. Proteins placed by automatic annotation (unreviewed entries).

Other members. Genes: C5L14_26035 (A0A2S9Q5N4), C5L14_23600 (A0A2S9Q6H6), C5L14_21440 (A0A2S9Q8B3)

Pathway: osmoregulated periplasmic glucan (OPG) biosynthesis (glycan metabolism) in Labrys okinawensis.
